RNA biosynthesis > organelle machinery > transcriptional regulation
Dioscorea dumetorum, MapMan bin assignment (PLAZA 5.0)

Identifier: 15.6.2
Parent bin: RNA biosynthesis > organelle machinery
Child terms with annotated genes: RNA biosynthesis > organelle machinery > transcriptional regulation > basal transcription factor (Sigma) (11); RNA biosynthesis > organelle machinery > transcriptional regulation > transcription factor (mTERF) (46)

RNA biosynthesis > organelle machinery > transcriptional regulation > basal transcription factor (Sigma) (11):
DDU272G0313, DDU613G0170, DDU353G0023, DDU361G0019, DDU314G0159, DDU681G0160, DDU914G0263, DDU592G0010, DDU594G0004, DDU613G0029, DDU613G0801

RNA biosynthesis > organelle machinery > transcriptional regulation > transcription factor (mTERF) (46):
DDU033G0007, DDU033G0032, DDU049G0126, DDU049G0165, DDU049G0466, DDU059G0354, DDU059G0428, DDU144G0015, DDU219G0020, DDU256G0517, DDU256G0579, DDU256G0669, DDU273G0216, DDU274G0104, DDU274G0135, DDU274G0476, DDU274G0599, DDU277G0005, DDU347G0002, DDU407G0584, DDU445G0077, DDU469G0034, DDU469G0042, DDU479G0138, DDU479G0173,
DDU550G0348, DDU565G0034, DDU565G0092, DDU565G0114, DDU565G0143, DDU643G0007, DDU693G0168, DDU693G0712, DDU719G0003, DDU719G0012, DDU720G0011, DDU720G0013, DDU724G0007, DDU733G0007, DDU733G0014, DDU739G0295, DDU739G0576, DDU868G0004, DDU871G0003, DDU874G0029, DDU888G0115
